(R)-mevalonate biosynthesis in Onchocerca ochengi

Class: Metabolic intermediate biosynthesis. Proteins placed by automatic annotation (unreviewed entries).

Sub-pathway: (R)-mevalonate from acetyl-CoA
Step 2 of 3: hydroxymethylglutaryl-CoA synthase (EC 2.3.3.10). Genes: NOO_LOCUS2021 (A0A182E226)
  acetoacetyl-CoA + acetyl-CoA + H2O = (3S)-3-hydroxy-3-methylglutaryl-CoA + CoA + H(+) [RHEA:10188]
Step 3 of 3: hydroxymethylglutaryl-CoA reductase (NADPH) (EC 1.1.1.34). Genes: NOO_LOCUS7432 (A0A182EH58)
  (R)-mevalonate + 2 NADP(+) + CoA = (3S)-3-hydroxy-3-methylglutaryl-CoA + 2 NADPH + 2 H(+) [RHEA:15989]
